EMBL GEMs Pseudomonas psychrotolerans PRS08 11306: Folate Metabolism
Organism: Pseudomonas psychrotolerans PRS08 11306
8 reactions and 12 genes.
The model file names no subsystems; reactions are grouped by the subsystem or pathway that their identifiers have in BiGG, VMH, KEGG or MetaCyc, so a group may be only a fragment of its pathway.

1. Glycolaldehyde dehydrogenase (GCALDD), EC 1.2.1.21
   Glycolaldehyde + H2O + NAD+ → Glycolate + 2 H+ + NADH  (cytosol)
   Genes: WP_058767451.1 or WP_099049466.1

2. 2-amino-4-hydroxy-6-hydroxymethyldihydropteridine diphosphokinase (HPPK)
   ATP + 2 Amino 4 hydroxy 6 hydroxymethyl 7 8 dihydropteridine → AMP + H+ + 2 Amino 4 hydroxy 6 hydroxymethyl 7 8 dihydropteridine diphosphate  (cytosol)
   Genes: WP_081049708.1

3. Dihydropteroate synthase (FOLD3), EC 2.5.1.15
   4-Aminobenzoate + 2 Amino 4 hydroxy 6 hydroxymethyl 7 8 dihydropteridine diphosphate → Dihydropteroate + Diphosphate  (cytosol)
   Genes: WP_074529850.1

4. Formyltetrahydrofolate deformylase (FTHFD), EC 3.5.1.10
   10-Formyltetrahydrofolate + H2O → Formate + H+ + 5,6,7,8-Tetrahydrofolate  (cytosol)
   Genes: WP_058763072.1 or WP_058763590.1

5. Glycine Cleavage System (GLYCL), EC 2.1.2.10
   Glycine + NAD+ + 5,6,7,8-Tetrahydrofolate → CO2 + 5,10-Methylenetetrahydrofolate + NADH + Ammonium  (cytosol)
   Genes: WP_058767092.1 and WP_058778611.1 and WP_058782313.1 and WP_074528917.1

6. Methylenetetrahydrofolate dehydrogenase (NADP) (MTHFD), EC 1.5.1.5
   5,10-Methylenetetrahydrofolate + NADP+ ⇌ 5,10-Methenyltetrahydrofolate + NADPH  (cytosol)
   Genes: WP_058762801.1

7. Methenyltetrahydrofolate cyclohydrolase (MTHFC), EC 3.5.4.9
   H2O + 5,10-Methenyltetrahydrofolate ⇌ 10-Formyltetrahydrofolate + H+  (cytosol)
   Genes: WP_058762801.1

8. 5 10 methylenetetrahydrofolatereductase  NADPH (MTHFR3), EC 1.5.1.20
   2 H+ + 5,10-Methylenetetrahydrofolate + NADPH → 5-Methyltetrahydrofolate + NADP+  (cytosol)
   Genes: WP_058765590.1

Genes: WP_074529850.1, WP_058763072.1, WP_058763590.1, WP_058767451.1, WP_099049466.1, WP_058767092.1, WP_058778611.1, WP_058782313.1, WP_074528917.1, WP_081049708.1, WP_058762801.1, WP_058765590.1